Organism: Zostera marina
Source: MapMan bin assignment (PLAZA 5.0)

Genes assigned to this bin (3):
- Zosma04g08670
- Zosma04g16910
- Zosma05g09770

MapMan bin: Amino acid metabolism > biosynthesis > shikimate family > phenylalanine and tyrosine > arogenate dehydrogenase (ADH)
Identifier: 4.1.5.2.3
Parent bin: Amino acid metabolism > biosynthesis > shikimate family > phenylalanine and tyrosine
